# RNA processing > organelle machinery > RNA modification > C-to-U RNA editing > RNA editing factor (ORRM)

Organism: Anthoceros agrestis
Source: MapMan bin assignment (PLAZA 5.0)

Genes assigned to this bin (2):
- AagrBONN_evm.TU.Sc2ySwM_117.3048
- AagrBONN_evm.TU.Sc2ySwM_117.1827

Identifier: 16.11.3.3.2
Parent bin: RNA processing > organelle machinery > RNA modification > C-to-U RNA editing
